One subsystem of EMBL GEMs Streptomyces violens NRRL ISP 5597, a genome-scale metabolic model of Streptomyces violens NRRL ISP 5597: 21 reactions and 18 genes.
The model file names no subsystems; reactions are grouped by the subsystem or pathway that their identifiers have in BiGG, VMH, KEGG or MetaCyc, so a group may be only a fragment of its pathway.

reaction | equation | compartment | EC | gene rule | PMID
Homoserine O trans acetylase | Acetyl-CoA + L-Homoserine <=> CoA + O Acetyl L homoserine | cytosol | 2.3.1.31 | - | -
O acetylhomoserine  thiol  lyase | Hydrogen sulfide + O Acetyl L homoserine => Acetate + H+ + L-Homocysteine | cytosol | 2.5.1.49 | WP_030259586.1 | -
Adenosylhomocysteinase | S-Adenosyl-L-homocysteine + H2O <=> Adenosine + L-Homocysteine | cytosol | 3.3.1.1 | WP_030254673.1 or WP_030265792.1 or WP_030266050.1 | -
Cystathionine beta synthase | L-Homocysteine + L-Serine => L-Cystathionine + H2O | cytosol | 4.2.1.22 | WP_030265886.1 or WP_051831748.1 | -
Cystathionine g lyase | L-Cystathionine + H2O => 2-Oxobutanoate + L-Cysteine + Ammonium | cytosol | 4.4.1.1 | WP_030259586.1 or WP_078600686.1 | -
Metb1 | L-Cysteine + O Acetyl L homoserine => Acetate + L-Cystathionine + H+ | cytosol | 2.5.1.48 | WP_030259586.1 | -
Cystathionine b-lyase | L-Cystathionine + H2O => L-Homocysteine + Ammonium + Pyruvate | cytosol | 4.4.1.8 | WP_030259586.1 or WP_030261541.1 | -
Homocysteine S-methyltransferase | S-Adenosyl-L-methionine + L-Homocysteine => S-Adenosyl-L-homocysteine + H+ + L-Methionine | cytosol | 2.1.1.10 | WP_030253666.1 or WP_030262358.1 | -
S-adenosylhomocysteine nucleosidase | S-Adenosyl-L-homocysteine + H2O => Adenine + S-Ribosyl-L-homocysteine | cytosol | 3.2.2.9 | WP_030254493.1 | -
Cytosine 5 methyltransferase | S-Adenosyl-L-methionine + Cytosine <=> S-Adenosyl-L-homocysteine + H+ + 5-Methylcytosine | cytosol | 2.1.1.37 | - | -
Methionine adenosyltransferase | ATP + H2O + L-Methionine => S-Adenosyl-L-methionine + Phosphate + Diphosphate | cytosol | 2.5.1.6 | WP_030251563.1 | -
Methionine g lyase | H2O + L-Methionine => 2-Oxobutanoate + Ammonium + Methanethiol | cytosol | 4.4.1.11 | WP_078600686.1 | -
Methionine oxidation (spontaneous) | Hydrogen peroxide + L-Methionine => H2O + L-Methionine Sulfoxide | cytosol | - | none (spontaneous) | -
L-methionine-S-oxide reductase | L-Methionine Sulfoxide + Reduced thioredoxin => H2O + L-Methionine + Oxidized thioredoxin | cytosol | 1.8.4.14 | (WP_030249222.1 and WP_030265507.1) or (WP_030258385.1 and WP_030265507.1) or (WP_030259451.1 and WP_030265507.1) | -
Methionine oxidation 2 (spontaneous) | Hydrogen peroxide + L-Methionine => H2O + L-methionine-R-sulfoxide | cytosol | - | none (spontaneous) | -
L-methionine-R-sulfoxide reductase | L-methionine-R-sulfoxide + Reduced thioredoxin => H2O + L-Methionine + Oxidized thioredoxin | cytosol | 1.8.4.14 | WP_030252386.1 | -
Methionine synthase | 5-Methyltetrahydrofolate + L-Homocysteine => H+ + L-Methionine + 5,6,7,8-Tetrahydrofolate | cytosol | 2.1.1.13 | WP_030252068.1 | -
O-succinylhomoserine lyase (L-cysteine) | L-Cysteine + O-Succinyl-L-homoserine => L-Cystathionine + H+ + Succinate | cytosol | 2.5.1.48 | WP_030259586.1 or WP_078600686.1 | -
Homoserine O-succinyltransferase | L-Homoserine + Succinyl-CoA => CoA + O-Succinyl-L-homoserine | cytosol | 2.3.1.46 | - | -
O-succinylhomoserine lyase (H2S) | Hydrogen sulfide + O-Succinyl-L-homoserine => H+ + L-Homocysteine + Succinate | cytosol | 2.5.1.48 | WP_030259586.1 or WP_078600686.1 | -
O succinylhomoserine lyase  elimination   reversible | H2O + O-Succinyl-L-homoserine => 2-Oxobutanoate + H+ + Ammonium + Succinate | cytosol | 4.2.99.9 | WP_030259586.1 or WP_078600686.1 | -

Subsystem: Methionine Metabolism